A KEGG organism pathway
Organism: Ornithodoros turicata (relapsing fever tick) (Eukaryotes > Animals > other Arthropods > Chelicerates)
The steps and any description are KEGG's general ones. This genome's genes are matched to them by orthology.
Only part of this genome's gene assignments is listed here.

[Reactions]
- 1-Phosphatidyl-D-myo-inositol => 1,2-Diacyl-sn-glycerol + Inositol 1-phosphate. 1-Phosphatidyl-D-myo-inositol + H2O <=> Inositol 1-phosphate + 1,2-Diacyl-sn-glycerol (R03332, EC 3.1.4.11). Catalysed by phosphatidylinositol phospholipase C, gamma-1: sl (135378051).
- 1-Phosphatidyl-D-myo-inositol => 1-Phosphatidyl-1D-myo-inositol 4-phosphate. ATP + 1-Phosphatidyl-D-myo-inositol <=> ADP + 1-Phosphatidyl-1D-myo-inositol 4-phosphate (R03361, EC 2.7.1.67). Catalysed by phosphatidylinositol 4-kinase B: fwd (135400706).
- 1-Phosphatidyl-1D-myo-inositol 4-phosphate => 1-Phosphatidyl-D-myo-inositol 4,5-bisphosphate. ATP + 1-Phosphatidyl-1D-myo-inositol 4-phosphate <=> ADP + 1-Phosphatidyl-D-myo-inositol 4,5-bisphosphate (R03469, EC 2.7.1.68). Catalysed by 1-phosphatidylinositol-4-phosphate 5-kinase: 135385566.
- 1-Phosphatidyl-D-myo-inositol 4,5-bisphosphate => D-myo-Inositol 1,4,5-trisphosphate + 1,2-Diacyl-sn-glycerol. 1-Phosphatidyl-D-myo-inositol 4,5-bisphosphate + H2O <=> D-myo-Inositol 1,4,5-trisphosphate + 1,2-Diacyl-sn-glycerol (R03435, EC 3.1.4.11). Catalysed by phosphatidylinositol phospholipase C, gamma-1: sl.
- Phytic acid => 1-Diphosinositol pentakisphosphate. ATP + Phytic acid <=> ADP + 1-Diphosinositol pentakisphosphate (R05799, EC 2.7.4.24). Catalysed by inositol-hexakisphosphate/diphosphoinositol-pentakisphosphate 1-kinase: l(1)G0196 (135385898).
- 5-PP-InsP5 => 1D-myo-Inositol 1,5-bis(diphosphate) 2,3,4,6-tetrakisphosphate. ATP + 5-PP-InsP5 <=> ADP + 1D-myo-Inositol 1,5-bis(diphosphate) 2,3,4,6-tetrakisphosphate (R08964, EC 2.7.4.24). Catalysed by inositol-hexakisphosphate/diphosphoinositol-pentakisphosphate 1-kinase: l(1)G0196.
- 1-Phosphatidyl-D-myo-inositol 4,5-bisphosphate => 1-Phosphatidyl-1D-myo-inositol 4-phosphate. 1-Phosphatidyl-D-myo-inositol 4,5-bisphosphate + H2O <=> 1-Phosphatidyl-1D-myo-inositol 4-phosphate + Orthophosphate (R04404, EC 3.1.3.36). Catalysed by synaptojanin: Synj (135390896).
- 1-Phosphatidyl-D-myo-inositol => 1-Phosphatidyl-1D-myo-inositol 3-phosphate. ATP + 1-Phosphatidyl-D-myo-inositol <=> ADP + 1-Phosphatidyl-1D-myo-inositol 3-phosphate (R03362, EC 2.7.1.137). Catalysed by phosphatidylinositol 3-kinase: Pi3K59F (135388820).
- 1-Phosphatidyl-1D-myo-inositol 3,5-bisphosphate => 1-Phosphatidyl-1D-myo-inositol 5-phosphate. 1-Phosphatidyl-1D-myo-inositol 3,5-bisphosphate + H2O <=> 1-Phosphatidyl-1D-myo-inositol 5-phosphate + Orthophosphate (R10928, EC 3.1.3.95). Catalysed by myotubularin-related protein 1/2: mtm (135394556); myotubularin-related protein 6/7/8: Mtmr6 (135395019).
- 1-Phosphatidyl-D-myo-inositol 4,5-bisphosphate => Phosphatidylinositol-3,4,5-trisphosphate. ATP + 1-Phosphatidyl-D-myo-inositol 4,5-bisphosphate <=> ADP + Phosphatidylinositol-3,4,5-trisphosphate (R04545, EC 2.7.1.153). Catalysed by phosphatidylinositol-4,5-bisphosphate 3-kinase catalytic subunit alpha/beta/delta: 135369691.
- Phosphatidylinositol-3,4,5-trisphosphate => 1-Phosphatidyl-1D-myo-inositol 3,4-bisphosphate. Phosphatidylinositol-3,4,5-trisphosphate + H2O <=> 1-Phosphatidyl-1D-myo-inositol 3,4-bisphosphate + Orthophosphate (R09827, EC 3.1.3.36). Catalysed by synaptojanin: Synj.
- 1-Phosphatidyl-1D-myo-inositol 4-phosphate => 1,2-Diacyl-sn-glycerol + 1D-myo-Inositol 1,4-bisphosphate. 1-Phosphatidyl-1D-myo-inositol 4-phosphate + H2O <=> 1D-myo-Inositol 1,4-bisphosphate + 1,2-Diacyl-sn-glycerol (R10952, EC 3.1.4.11). Catalysed by phosphatidylinositol phospholipase C, gamma-1: sl.

[Other genes on the map]
- Pkc53E (135391717): classical protein kinase C alpha type [K02677; EC 2.7.11.13]
- Itpr (135388004): inositol 1,4,5-triphosphate receptor type 1 [K04958]

Name of this pathway: Phosphatidylinositol signaling system - Ornithodoros turicata (relapsing fever tick)
KEGG pathway oti04070
Class: Environmental Information Processing > Signal transduction
